Pentose phosphate pathway in Psilopogon haemacephalus

Class: Carbohydrate degradation. Proteins placed by automatic annotation (unreviewed entries).

Sub-pathway: D-glyceraldehyde 3-phosphate and beta-D-fructose 6-phosphate from D-ribose 5-phosphate and D-xylulose 5-phosphate (non-oxidative stage)
Step 2 of 3: transaldolase (EC 2.2.1.2). Genes: Taldo1 (PSIHAE_R10566, A0A7K9C2G3)
  D-sedoheptulose 7-phosphate + D-glyceraldehyde 3-phosphate = D-erythrose 4-phosphate + beta-D-fructose 6-phosphate [RHEA:17053]

Sub-pathway: D-ribulose 5-phosphate from D-glucose 6-phosphate (oxidative stage)
Step 2 of 3: 6-phosphogluconolactonase (EC 3.1.1.31); glucose-6-phosphate dehydrogenase (NADP(+)) (EC 1.1.1.49); glucose-6-phosphate dehydrogenase [NAD(P)(+)] (EC 1.1.1.363); glucose 1-dehydrogenase [NAD(P)(+)] (EC 1.1.1.47). Genes: H6pd (PSIHAE_R05907, A0A7K9BZ55)
  6-phospho-D-glucono-1,5-lactone + H2O = 6-phospho-D-gluconate + H(+) [RHEA:12556]
  D-glucose 6-phosphate + NADP(+) = 6-phospho-D-glucono-1,5-lactone + NADPH + H(+) [RHEA:15841]
  D-glucose 6-phosphate + NAD(+) = 6-phospho-D-glucono-1,5-lactone + NADH + H(+) [RHEA:38215]
  D-glucose + NAD(+) = D-glucono-1,5-lactone + NADH + H(+) [RHEA:14293]
  D-glucose 6-sulfate + NADP(+) = 6-sulfo-D-glucono-1,5-lactone + NADPH + H(+) [RHEA:62080]
  2-deoxy-D-glucose 6-phosphate + NADP(+) = 2-deoxy-6-phospho-D-glucono-1,5-lactone + NADPH + H(+) [RHEA:62068]
  D-galactose 6-phosphate + NADP(+) = 6-phospho-D-galactono-1,5-lactone + NADPH + H(+) [RHEA:62072]
  2-deoxy-D-glucose 6-phosphate + NAD(+) = 2-deoxy-6-phospho-D-glucono-1,5-lactone + NADH + H(+) [RHEA:62064]
  D-galactose 6-phosphate + NAD(+) = 6-phospho-D-galactono-1,5-lactone + NADH + H(+) [RHEA:62076]
  D-glucosamine 6-phosphate + NADP(+) = 2-amino-2-deoxy-6-phospho-D-glucono-1,5-lactone + NADPH + 2 H(+) [RHEA:62088]
  D-glucose + NADP(+) = D-glucono-1,5-lactone + NADPH + H(+) [RHEA:14405]

Not placed at a step:
Other members. Genes: Rpia (PSIHAE_R12953, A0A7K9CH98)
